Organism: Triticum urartu

Inferred computationally, by protein orthology, from the curated rice pathway; names of forms and residue numbers follow that pathway's proteins.

Steps in order:

Reaction 1: S-methyl-L-methionine+L-homocysteine->L-methionine
Equation: LHCYS + SMM => L-Met
Compartment: cytosol
Catalysed by: homocysteine S-methyltransferase, S-adenosylmethionine-homocysteine S-methyltransferase activity (EC 2.1.1.10)
Where:
  LHCYS = L-homocysteine
  SMM = S-methyl-L-methionine zwitterion
  L-Met = L-methionine zwitterion
  homocysteine S-methyltransferase = any of HMT-1, LOC125507861
Follows, from another pathway: cystathionine beta-lyase
Next: step 2

Reaction 2: Methionine S-methyltransferase
Equation: L-Met + AdoMet => AdoHcy + SMM
Compartment: cytosol
Catalysed by: Homologues of methionine S-methyltransferase (LOC_OS05G01470.1), methionine S-methyltransferase activity (EC 2.1.1.12)
Where:
  AdoMet = S-adenosyl-L-methionine zwitterion
  AdoHcy = S-adenosyl-L-homocysteine zwitterion
  Homologues of methionine S-methyltransferase (LOC_OS05G01470.1) = any of TuG1812G0700000928.01, TuG1812G0300005114.01, LOC125550642, TuG1812S0003328000.01, MMT
Next: step 1

Genes (7): HMT-1, LOC125507861, LOC125550642, MMT, TuG1812G0300005114.01, TuG1812G0700000928.01, TuG1812S0003328000.01

Name of the pathway: S-methylmethionine cycle
Plant Reactome R-TUR-1119349; GO: S-methylmethionine cycle (GO:0033528)

Parent pathway: Amino acid metabolism